Pathway: Histidine metabolism - Methylobacterium phyllosphaerae
KEGG pathway mphy00340
Organism: Methylobacterium phyllosphaerae (Prokaryotes > Bacteria > Alphaproteobacteria > Methylobacterium)
The steps and any description are KEGG's general ones. This genome's genes are matched to them by orthology.
Class: Metabolism > Amino acid metabolism

[Histidine biosynthesis, PRPP => histidine (module M00026, complete in this genome)]
(1) 5-Phospho-alpha-D-ribose 1-diphosphate <=> 1-(5-Phospho-D-ribosyl)-ATP. 1-(5-Phospho-D-ribosyl)-ATP + Diphosphate <=> ATP + 5-Phospho-alpha-D-ribose 1-diphosphate (R01071, EC 2.4.2.17). Catalysed by ATP phosphoribosyltransferase: MCBMB27_03798; ATP phosphoribosyltransferase regulatory subunit: MCBMB27_03797.
(2) 1-(5-Phospho-D-ribosyl)-ATP => Phosphoribosyl-AMP. 1-(5-Phospho-D-ribosyl)-ATP + H2O <=> Phosphoribosyl-AMP + Diphosphate (R04035, EC 3.6.1.31). Catalysed by phosphoribosyl-ATP pyrophosphohydrolase: MCBMB27_00604.
(3) Phosphoribosyl-AMP => 5-(5-Phospho-D-ribosylaminoformimino)-1-(5-phosphoribosyl)-imidazole-4-carboxamide. Phosphoribosyl-AMP + H2O <=> 5-(5-Phospho-D-ribosylaminoformimino)-1-(5-phosphoribosyl)-imidazole-4-carboxamide (R04037, EC 3.5.4.19). Catalysed by phosphoribosyl-AMP cyclohydrolase: MCBMB27_04154.
(4) 5-(5-Phospho-D-ribosylaminoformimino)-1-(5-phosphoribosyl)-imidazole-4-carboxamide <=> N-(5'-Phospho-D-1'-ribulosylformimino)-5-amino-1-(5''-phospho-D-ribosyl)-4-imidazolecarboxamide (R04640, EC 5.3.1.16). Catalysed by phosphoribosylformimino-5-aminoimidazole carboxamide ribotide isomerase: MCBMB27_05650; phosphoribosyl isomerase A: MCBMB27_00559.
(5) N-(5'-Phospho-D-1'-ribulosylformimino)-5-amino-1-(5''-phospho-D-ribosyl)-4-imidazolecarboxamide => D-erythro-1-(Imidazol-4-yl)glycerol 3-phosphate. N-(5'-Phospho-D-1'-ribulosylformimino)-5-amino-1-(5''-phospho-D-ribosyl)-4-imidazolecarboxamide + L-Glutamine <=> D-erythro-1-(Imidazol-4-yl)glycerol 3-phosphate + 1-(5'-Phosphoribosyl)-5-amino-4-imidazolecarboxamide + L-Glutamate (R04558, EC 4.3.2.10). Catalysed by imidazole glycerol-phosphate synthase subunit HisF: MCBMB27_05651; imidazole glycerol-phosphate synthase subunit HisH: MCBMB27_05649.
(6) D-erythro-1-(Imidazol-4-yl)glycerol 3-phosphate => 3-(Imidazol-4-yl)-2-oxopropyl phosphate. D-erythro-1-(Imidazol-4-yl)glycerol 3-phosphate <=> 3-(Imidazol-4-yl)-2-oxopropyl phosphate + H2O (R03457, EC 4.2.1.19). Catalysed by imidazoleglycerol-phosphate dehydratase: MCBMB27_05647.
(7) 3-(Imidazol-4-yl)-2-oxopropyl phosphate <=> L-Histidinol phosphate. L-Histidinol phosphate + 2-Oxoglutarate <=> 3-(Imidazol-4-yl)-2-oxopropyl phosphate + L-Glutamate (R03243, EC 2.6.1.9). Catalysed by histidinol-phosphate aminotransferase: MCBMB27_01496.
(8) L-Histidinol phosphate => L-Histidinol. L-Histidinol phosphate + H2O <=> L-Histidinol + Orthophosphate (R03013, EC 3.1.3.15). Catalysed by histidinol-phosphatase: MCBMB27_01743, MCBMB27_04239.
(9) L-Histidinol => L-Histidinal. L-Histidinol + NAD+ <=> L-Histidinal + NADH + H+ (R03012, EC 1.1.1.23). Catalysed by histidinol dehydrogenase: MCBMB27_02998.
(10) L-Histidinal => L-Histidine. L-Histidinal + H2O + NAD+ <=> L-Histidine + NADH + H+ (R01163, EC 1.1.1.23). Catalysed by histidinol dehydrogenase: MCBMB27_02998.

[Further reactions]
L-Glutamate + L-Cysteine => gamma-L-Glutamyl-L-cysteine. ATP + L-Glutamate + L-Cysteine <=> ADP + Orthophosphate + gamma-L-Glutamyl-L-cysteine (R00894, EC 6.3.2.2). Catalysed by glutamate---cysteine ligase: MCBMB27_04685.
L-Histidine => Hercynine. L-Histidine + 3 S-Adenosyl-L-methionine + H+ <=> Hercynine + 3 S-Adenosyl-L-homocysteine (R01169, EC 2.1.1.44). Catalysed by L-histidine Nalpha-methyltransferase: MCBMB27_00380.
Imidazole-4-acetaldehyde => Imidazole-4-acetate. Imidazole-4-acetaldehyde + NAD+ + H2O <=> Imidazole-4-acetate + NADH + H+ (R04065, EC 1.2.1.3). Catalysed by aldehyde dehydrogenase (NAD+): MCBMB27_04288.
N-Methylhistamine => Methylimidazole acetaldehyde. N-Methylhistamine + H2O + Oxygen <=> Methylimidazole acetaldehyde + Ammonia + Hydrogen peroxide (R04674, EC 1.4.3.4). Catalysed by monoamine oxidase: MCBMB27_00382.

[Modules complete in this genome]
Histidine biosynthesis, PRPP => histidine (M00026)
